Organism: Oryza sativa ssp. indica
Source: MapMan bin assignment (PLAZA 5.0)

Genes assigned to this bin (1):
- OsR498G0203044400.01

MapMan bin: Redox homeostasis > tocopherol biosynthesis > 4-hydroxyphenylpyruvate dioxygenase (HPPD)
Identifier: 10.6.2
Parent bin: Redox homeostasis > tocopherol biosynthesis
